Organism: Salinibacillus kushneri. Proteins placed by automatic annotation (unreviewed entries).

Sub-pathway: prephenate from chorismate
Step 1 of 1: chorismate mutase (EC 5.4.99.5). Genes: SAMN05421676_11096 (A0A1I0I1C7)
  chorismate = prephenate [RHEA:13897]

Pathway: prephenate biosynthesis (metabolic intermediate biosynthesis) in Salinibacillus kushneri.
